# RNA degradation - Polynucleobacter paneuropaeus
KEGG pathway poh03018
Organism: Polynucleobacter paneuropaeus (Prokaryotes > Bacteria > Betaproteobacteria > Polynucleobacter)
Projected from a reference pathway through KEGG orthologs, so not all of it need apply to this organism.
Class: Genetic Information Processing > Folding, sorting and degradation

[Genes]
- DPM16_01075: RNA pyrophosphohydrolase [K08311; EC 3.6.1.-]
- DPM16_05920: ribonuclease E/G [K08300; EC 3.1.26.12]
- DPM16_04145: phosphopyruvate hydratase [K01689; EC 4.2.1.11]
- pnp (DPM16_05110): polyribonucleotide nucleotidyltransferase [K00962; EC 2.7.7.8]
- DPM16_02190: ATP-dependent helicase [K11927; EC 5.6.2.7]
- rnr (DPM16_03580): ribonuclease R [K12573; EC 3.1.13.1]
- DPM16_03335: transcription termination factor Rho [K03628]
- DPM16_06730: molecular chaperone DnaK [K04043]
- groL (DPM16_06895): chaperonin GroEL [K04077; EC 5.6.1.7]
- DPM16_03510: RNA chaperone Hfq [K03666]
- ppk2 (DPM16_04795): polyphosphate kinase 2 [K22468; EC 2.7.4.34]
- ppk2 (DPM16_04715): polyphosphate kinase 2 [K22468; EC 2.7.4.34]
- DPM16_06710: polynucleotide adenylyltransferase PcnB [K00970; EC 2.7.7.19]
